A KEGG organism pathway
Organism: Carcharhinus amblyrhynchos (grey reef shark)
Genes are placed on KEGG's reference pathway by orthology. The organism may not use every step.
Only part of this genome's gene assignments is listed here.

Genes
  pigk (145347579): GPI-anchor transamidase subunit K [K05290]

This pathway is Glycosylphosphatidylinositol (GPI)-anchor biosynthesis - Carcharhinus amblyrhynchos (grey reef shark).
KEGG pathway camb00563
Class: Metabolism > Glycan biosynthesis and metabolism

Cell surface proteins can be attached to the cell membrane via the glycolipid structure called glycosylphosphatidylinositol (GPI) anchor. Hundreds of GPI-anchored proteins have been identified in many eukaryotes ranging from protozoa and fungi to mammals. All protein-linked GPI anchors share a common core structure, characterized by the substructure Man (a1-4) GlcN (a1-6) myo-inositol-1P-lipid. Biosynthesis of GPI anchors proceeds in three stages: (i) preassembly of a GPI precursor in the ER membrane, (ii) attachment of the GPI to the C-terminus of a newly synthesized protein in the lumen of the ER, and (iii) lipid remodeling and/or carbohydrate side-chain modifications in the ER and the Golgi. Defects of GPI anchor biosynthesis gene result in a genetic disorder, paroxysmal nocturnal hemoglobinuria.
